Pentose phosphate pathway in Desulfosudis oleivorans Hxd3

Genome GCF_000018405.1 (Thermodesulfobacteriota); 4 of 8 orthologous groups present.

- Rpe, Ribulose-5-phosphate 3-epimerase (COG0036; EC 5.1.3.1): DOLE_RS11460 (WP_012175645.1, 219 aa)
- RpiB, Ribose 5-phosphate isomerase B (COG0698; EC 5.3.1.6): DOLE_RS05430 (WP_012174485.1, 148 aa)
- TktA, Transketolase (COG0021; EC 2.2.1.1): DOLE_RS01850 (WP_012173796.1, 671 aa)
- TalB, Transaldolase (COG0176; EC 2.2.1.2): DOLE_RS12760 (WP_012175902.1, 214 aa)
Not found in this genome: Zwf (COG0364), Pgl (COG0363), Gnd (COG0362), RpiA (COG0120)
